MapMan bin: Nutrient uptake > phosphorus assimilation > phosphate homeostasis
Species: Brassica napus
Database: MapMan bin assignment (PLAZA 5.0)
Identifier: 25.3.3
Parent bin: Nutrient uptake > phosphorus assimilation
Child terms with annotated genes: Nutrient uptake > phosphorus assimilation > phosphate homeostasis > E2 ubiquitin-conjugating protein (PHO2) (6); Nutrient uptake > phosphorus assimilation > phosphate homeostasis > E3 ubiquitin ligase (NLA) (9)

Nutrient uptake > phosphorus assimilation > phosphate homeostasis > E2 ubiquitin-conjugating protein (PHO2) (6):
C04p63250 A04p25960 C07p06680 A07p04200 A03p46140 C03p57620

Nutrient uptake > phosphorus assimilation > phosphate homeostasis > E3 ubiquitin ligase (NLA) (9):
- A04p29690
- C06p09080
- A09p68490
- C04p66980
- C08p53100
- C05p01480
- A03p21750
- A10p01510
- C03p25760
